One subsystem of AGORA2 Anaerococcus vaginalis ATCC 51170, a genome-scale metabolic model of Anaerococcus vaginalis ATCC 51170, version 2.01: 7 reactions and 2 genes.

reaction | equation | compartment | EC | gene rule | PMID
Cobinamide adenyltransferase | ATP + Cobinamide + proton <-> Adenosyl cobinamide + triphosphate(5-) | cytosol | 2.5.1.17 | - | -
Adenosyl cobinamide kinase | Adenosyl cobinamide + ATP -> Adenosyl cobinamide phosphate + ADP + proton | cytosol | 2.7.1.156 | - | -
Adenosyl cobinamide phosphate guanyltransferase | Adenosyl cobinamide phosphate + GTP + proton -> Adenosine-GDP-cobinamide + Diphosphate | cytosol | 2.7.1.156 | - | -
Adenosylcobalamin 5-phosphate synthase | Adenosine-GDP-cobinamide + N1-(alpha-D-ribosyl)-5,6-dimethylbenzimidazole -> Adenosylcobalamin + GMP + proton | cytosol | 3.1.3.73 | - | -
cob(II)yrinic acid a,c-diamide reductase | 2 Cob(II)yrinate a,c diamide + Nicotinamide adenine dinucleotide - reduced -> 2 Cob(I)yrinate a,c diamide + proton + Nicotinamide adenine dinucleotide | cytosol | 1.16.8.1 | 655811.4.peg.716 | -
cob(I)yrinic acid a,c-diamide adenosyltransferase | ATP + Cob(I)yrinate a,c diamide + proton -> Adenosyl cobyrinate diamide + triphosphate(5-) | cytosol | 2.5.1.17 | 655811.4.716_31.peg | -
alpha-ribazole 5-phosphate phosphatase | N1-(5-Phospho-alpha-D-ribosyl)-5,6-dimethylbenzimidazole + Water -> hydrogenphosphate + N1-(alpha-D-ribosyl)-5,6-dimethylbenzimidazole | cytosol | 3.1.3.- | - | -

Subsystem: Vitamin B12 metabolism